# Multi-process regulation > circadian clock system > evening element regulation > Evening Complex (EC) > component ELF3

Organism: Elaeis guineensis
Source: MapMan bin assignment (PLAZA 5.0)

Genes assigned to this bin (3):
- p5.00_sc00001_p0092
- p5.00_sc00018_p0151
- p5.00_sc00028_p0093

Identifier: 27.1.6.3.2
Parent bin: Multi-process regulation > circadian clock system > evening element regulation > Evening Complex (EC)
